A KEGG organism pathway
Organism: Archaeon GW2011_AR10 (Prokaryotes > Archaea > unclassified Archaea)
The steps and any description are KEGG's general ones. This genome's genes are matched to them by orthology.

Reactions:
* L-Leucine <=> 4-Methyl-2-oxopentanoate. L-Leucine + 2-Oxoglutarate <=> 4-Methyl-2-oxopentanoate + L-Glutamate (R01090, EC 2.6.1.42). Catalysed by branched-chain amino acid aminotransferase: ilvE (QT03_C0001G0400).
* 4-Methyl-2-oxopentanoate => 3-Methylbutanoyl-CoA. 4-Methyl-2-oxopentanoate + CoA + 2 Oxidized ferredoxin <=> 3-Methylbutanoyl-CoA + CO2 + 2 Reduced ferredoxin + H+ (R08566, EC 1.2.7.7). Catalysed by 2-oxoisovalerate/pyruvate ferredoxin oxidoreductase gamma subunit: QT03_C0001G0327.
* Acetyl-CoA <=> Acetoacetyl-CoA. 2 Acetyl-CoA <=> CoA + Acetoacetyl-CoA (R00238, EC 2.3.1.9). Catalysed by acetyl-CoA C-acetyltransferase: QT03_C0001G1026.
* Acetyl-CoA + Acetoacetyl-CoA => (S)-3-Hydroxy-3-methylglutaryl-CoA. (S)-3-Hydroxy-3-methylglutaryl-CoA + CoA <=> Acetyl-CoA + H2O + Acetoacetyl-CoA (R01978, EC 2.3.3.10). Catalysed by hydroxymethylglutaryl-CoA synthase: QT03_C0001G1024.
* L-Valine <=> 3-Methyl-2-oxobutanoic acid. L-Valine + 2-Oxoglutarate <=> 3-Methyl-2-oxobutanoic acid + L-Glutamate (R01214, EC 2.6.1.42). Catalysed by branched-chain amino acid aminotransferase: ilvE.
* 3-Methyl-2-oxobutanoic acid => 2-Methylpropanoyl-CoA. 3-Methyl-2-oxobutanoic acid + CoA + 2 Oxidized ferredoxin <=> 2-Methylpropanoyl-CoA + CO2 + 2 Reduced ferredoxin + H+ (R07160, EC 1.2.7.7). Catalysed by 2-oxoisovalerate/pyruvate ferredoxin oxidoreductase gamma subunit: QT03_C0001G0327.
* (S)-3-Methyl-2-oxopentanoic acid => (S)-2-Methylbutanoyl-CoA. (S)-3-Methyl-2-oxopentanoic acid + CoA + 2 Oxidized ferredoxin <=> (S)-2-Methylbutanoyl-CoA + CO2 + 2 Reduced ferredoxin + H+ (R08567, EC 1.2.7.7). Catalysed by 2-oxoisovalerate/pyruvate ferredoxin oxidoreductase gamma subunit: QT03_C0001G0327.
* L-Isoleucine <=> (S)-3-Methyl-2-oxopentanoic acid. L-Isoleucine + 2-Oxoglutarate <=> (S)-3-Methyl-2-oxopentanoic acid + L-Glutamate (R02199, EC 2.6.1.42). Catalysed by branched-chain amino acid aminotransferase: ilvE.

Compounds on the reference map, across all species:
Acetyl-CoA; Thiamin diphosphate; Succinyl-CoA; Propanoyl-CoA; L-Leucine; 3-Methyl-2-oxobutanoic acid; Acetoacetate; L-Valine; 4-Methyl-2-oxopentanoate; Acetoacetyl-CoA; 2-Methyl-3-oxopropanoate; (S)-3-Hydroxy-3-methylglutaryl-CoA; L-Isoleucine; 2-Methylpropanoyl-CoA; (S)-3-Methyl-2-oxopentanoic acid; (S)-Methylmalonyl-CoA; (R)-3-Amino-2-methylpropanoate; (R)-Methylmalonyl-CoA; Methylmalonate; 3-Methylbutanoyl-CoA; 3-Methylcrotonyl-CoA; 3-Methylglutaconyl-CoA; L-3-Aminoisobutanoate; 2-Methylacetoacetyl-CoA; 2-Methylbut-2-enoyl-CoA; 2-Methylprop-2-enoyl-CoA; (2S,3S)-3-Hydroxy-2-methylbutanoyl-CoA; Branched chain fatty acid; 3-Hydroxyisovaleryl-CoA; (S)-3-Hydroxyisobutyryl-CoA; (S)-3-Hydroxyisobutyrate; (S)-Methylmalonate semialdehyde; Enzyme N6-(lipoyl)lysine; Enzyme N6-(dihydrolipoyl)lysine; 3-Methyl-1-hydroxybutyl-ThPP; [Dihydrolipoyllysine-residue (2-methylpropanoyl)transferase] S-(3-methylbutanoyl)dihydrolipoyllysine; 2-Methyl-1-hydroxypropyl-ThPP; [Dihydrolipoyllysine-residue (2-methylpropanoyl)transferase] S-(2-methylpropanoyl)dihydrolipoyllysine; 2-Methyl-1-hydroxybutyl-ThPP; [Dihydrolipoyllysine-residue (2-methylpropanoyl)transferase] S-(2-methylbutanoyl)dihydrolipoyllysine; (S)-2-Methylbutanoyl-CoA; 3-Hydroxyisovalerate

The pathway described above: Valine, leucine and isoleucine degradation - Archaeon GW2011_AR10
KEGG pathway agw00280
Class: Metabolism > Amino acid metabolism

Related pathways:
* Citrate cycle (TCA cycle); Pyrimidine metabolism; Valine, leucine and isoleucine biosynthesis; Propanoate metabolism; Terpenoid backbone biosynthesis
